Starch and sucrose metabolism - Pleionea litopenaei
KEGG pathway plei00500
Organism: Pleionea litopenaei (Prokaryotes > Bacteria > other Gammaproteobacteria > Pleionea)
Projected from a reference pathway through KEGG orthologs, so not all of it need apply to this organism.
Class: Metabolism > Carbohydrate metabolism

Glycogen degradation, glycogen => glucose-6P (module M00855, complete in this genome)
1) Starch => D-Glucose 1-phosphate. Starch + Orthophosphate <=> Amylose + D-Glucose 1-phosphate (R02111, EC 2.4.1.1). Catalysed by glycogen phosphorylase: Q9312_17150; 4-alpha-glucanotransferase: malQ (Q9312_17165); pullulanase: Q9312_17180.
2) D-Glucose 1-phosphate <=> D-Glucose 6-phosphate (R08639, EC 5.4.2.2). Catalysed by phosphomannomutase / phosphoglucomutase: Q9312_14790.

Further reactions
* Amylose <=> Starch (R02110, EC 2.4.1.18). Catalysed by 1,4-alpha-glucan branching enzyme: glgB (Q9312_17155).
* Starch => Maltodextrin. Starch + n H2O <=> (n+1) Maltodextrin (R11261, EC 3.2.1.68). Catalysed by isoamylase: glgX (Q9312_17160).
* D-Glucose 1-phosphate => UDP-glucose. UTP + D-Glucose 1-phosphate <=> Diphosphate + UDP-glucose (R00289, EC 2.7.7.9). Catalysed by UTP--glucose-1-phosphate uridylyltransferase: galU (Q9312_19015).
* D-Glucose => D-Glucose 6-phosphate. ATP + D-Glucose <=> ADP + D-Glucose 6-phosphate (R00299, EC 2.7.1.2). Catalysed by glucokinase: glk (Q9312_18460).
* D-Glucose 6-phosphate <=> D-Fructose 6-phosphate (R00771, EC 5.3.1.9). Catalysed by glucose-6-phosphate isomerase: pgi (Q9312_18835).
* Cellobiose => D-Glucose. Cellobiose + H2O <=> 2 D-Glucose (R00306, EC 3.2.1.21). Catalysed by beta-glucosidase: Q9312_17900.
* Cellodextrin => Cellobiose + D-Glucose. Cellodextrin + (n-2) H2O <=> (n-2) D-Glucose + Cellobiose (R02887, EC 3.2.1.21). Catalysed by beta-glucosidase: Q9312_17900.
* Starch <=> Dextrin + Maltose (R02112, EC 3.2.1.1). Catalysed by alpha-amylase: Q9312_13195.
* Maltose => D-Glucose + Amylose. Amylose + n D-Glucose <=> n Maltose (R05196, EC 2.4.1.25). Catalysed by 4-alpha-glucanotransferase: malQ.
* Maltodextrin => Maltose. Maltodextrin + H2O <=> Maltose (R11262, EC 3.2.1.1). Catalysed by alpha-amylase: Q9312_13195.
* beta-D-Glucoside => D-Glucose. beta-D-Glucoside + H2O <=> D-Glucose + ROH (R03527, EC 3.2.1.21). Catalysed by beta-glucosidase: Q9312_17900.

Compounds on the reference map, across all species
UDP-glucose; D-Glucose; D-Fructose 6-phosphate; Sucrose; D-Glucose 6-phosphate; D-Fructose; D-Glucose 1-phosphate; Cellobiose; Maltose; Isomaltose; Starch; Dextran; GDP-glucose; ADP-glucose; CDP-glucose; beta-D-Glucose 1-phosphate; alpha,alpha'-Trehalose 6-phosphate; Amylose; Dextrin; Cellulose; beta-D-Glucoside; 1,3-beta-D-Glucan; Cyclomaltodextrin; alpha,alpha-Trehalose; alpha-D-Glucose 1,6-bisphosphate; Levanbiose; Cellodextrin; Maltodextrin; Sucrose 6'-phosphate; Maltose 6'-phosphate; (2,1-beta-D-Fructosyl)n; 6-Phospho-beta-D-glucosyl-(1,4)-D-glucose; 3-Ketosucrose; Levan; 1-alpha-D-[(1->4)-alpha-D-Glucosyl](n-1)-alpha-D-glucopyranoside; Sucrose 6-phosphate; alpha-Maltose 1-phosphate

Modules complete in this genome
* Glycogen degradation, glycogen => glucose-6P (M00855)

Related pathways
* Glycolysis / Gluconeogenesis; Mycolic acid biosynthesis; Amino sugar and nucleotide sugar metabolism
